Threonine biosynthesis in Glaciimonas PAMC28666

Genome GCF_016917355.1 (Betaproteobacteria); 2 of 3 orthologous groups present.

- SrkA, Homoserine kinase (COG2334; EC 2.7.1.39): JQN73_RS00485 (WP_205321164.1, 408 aa), JQN73_RS11955 (WP_205319011.1, 318 aa), JQN73_RS14820 (WP_205319633.1, 330 aa)
  L-homoserine + ATP = O-phospho-L-homoserine + ADP + H(+)
- ThrC, Threonine synthase (COG0498; EC 4.2.3.1): JQN73_RS00975 (WP_205321250.1, 486 aa)
  O-phospho-L-homoserine + H2O = L-threonine + phosphate
Not found in this genome: ThrB (COG0083)
